Serratia quinivorans PKL:12
===========================

Carbohydrate-active enzymes of this genome, by CAZy family (locus or protein name [GenBank protein]).
Taxonomy ID: 137545
Lineage: cellular organisms; Bacteria; Pseudomonadati; Pseudomonadota; Gammaproteobacteria; Enterobacterales; Yersiniaceae; Serratia
Glycoside Hydrolases (GH) in 53 proteins; GlycosylTransferases (GT) in 49 proteins; Carbohydrate Esterases (CE) in 3 proteins; Auxiliary Activitys (AA) in 3 proteins; Carbohydrate-Binding Modules (CBM) in 13 proteins

GH1
  E4343_19680 [QBX68267.1]
  E4343_03725 [QBX65338.1]
  E4343_12375 [QBX66927.1]
  E4343_13775 [QBX67180.1]
  E4343_04570 [QBX65494.1]
GH2
  E4343_00140 [QBX64679.1]
  E4343_06275 (EbgA) [QBX65814.1]
  E4343_19920 [QBX68306.1]
GH3
  E4343_06535 (NagZ) [QBX65862.1]
  E4343_09300 (BglX) [QBX66376.1]
GH4
  E4343_03605 [QBX65318.1]
  E4343_17815 [QBX67916.1]
  E4343_00510 [QBX64747.1]
  E4343_06875 [QBX65927.1]
  E4343_06105 [QBX65780.1]
GH8
  E4343_15540 (BcsZ) [QBX67494.1]
GH13
  E4343_09220 (AmyA) [QBX66361.1]
  E4343_03615 [QBX65320.1]
  E4343_13995 (TreC) [QBX67221.1]
  E4343_16000 [QBX67578.1]
GH18
  E4343_15605 [QBX67506.1]
  E4343_02445 [QBX65108.1]
GH18+CBM12
  E4343_10150 [QBX66529.1]
GH18+CBM5
  E4343_23310 [QBX68917.1]
GH20
  E4343_13975 [QBX67217.1]
  E4343_10100 [QBX66519.1]
GH23
  E4343_05545 [QBX65676.1]
  E4343_20150 (MltC) [QBX68335.1]
  E4343_19620 [QBX68256.1]
  E4343_22460 (MltF) [QBX68760.1]
  E4343_13260 (SltY) [QBX67089.1]
GH23+CBM50+CBM50
  E4343_11960 (MltD) [QBX66858.1]
GH24
  E4343_12180 [QBX66894.1]
GH31
  E4343_22750 [QBX68814.1]
GH32
  E4343_19725 [QBX68276.1]
  E4343_05795 [QBX65721.1]
GH39
  E4343_08150 [QBX66161.1]
GH43
  E4343_20295 [QBX68364.1]
GH63
  E4343_06290 [QBX65817.1]
GH73
  E4343_01210 (FlgJ) [QBX64874.1]
GH77
  E4343_17585 (MalQ) [QBX67873.1]
GH102
  E4343_21380 (MltA) [QBX68562.1]
GH103
  E4343_02300 [QBX65079.1]
GH108
  E4343_22130 [QBX68698.1]
GH123
  E4343_03370 [QBX65274.1]
GH144
  E4343_14710 [QBX67353.1]
GH186
  E4343_06810 (MdoG) [QBX65914.1]
GHnc
  E4343_00780 [QBX64798.1]
  E4343_06605 (MltG) [QBX65876.1]
GT1
  E4343_13090 [QBX69308.1]
GT2
  E4343_06805 (MdoH) [QBX65913.1]
  E4343_05435 (ArnC) [QBX65655.1]
  E4343_16620 [QBX67693.1]
  E4343_01590 [QBX64943.1]
  E4343_12025 [QBX66871.1]
  E4343_01610 [QBX64947.1]
  E4343_02020 [QBX65026.1]
  E4343_01615 [QBX64948.1]
  E4343_01600 [QBX64945.1]
  E4343_08105 [QBX66153.1]
  E4343_15550 (BcsA) [QBX69330.1]
GT4
  E4343_16640 [QBX67696.1]
  E4343_01595 [QBX64944.1]
  E4343_16635 [QBX67695.1]
  E4343_08170 [QBX66165.1]
  E4343_08175 [QBX66166.1]
  E4343_08115 [QBX66154.1]
  E4343_08185 [QBX66168.1]
  E4343_08110 [QBX69261.1]
GT5
  E4343_17535 (GlgA) (fragment) [QBX67864.1]
GT9
  E4343_00270 [QBX64703.1]
  E4343_16645 (RfaQ) [QBX67697.1]
  E4343_16655 [QBX67699.1]
  E4343_16670 (RfaC) [QBX67702.1]
  E4343_16675 (RfaF) [QBX67703.1]
GT19
  E4343_21545 (LpxB) [QBX68594.1]
GT20
  E4343_13735 (fragment) [QBX67172.1]
GT26
  E4343_15430 (RffM) [QBX67473.1]
GT28
  E4343_12795 (MurG) [QBX67003.1]
GT30
  E4343_16625 [QBX67694.1]
GT35
  E4343_17540 [QBX67865.1]
  E4343_17580 (MalP) [QBX67872.1]
GT51
  E4343_20475 (MrcB) [QBX68396.1]
  E4343_22670 (PbpC) [QBX68799.1]
  E4343_19070 (MtgA) [QBX68153.1]
  E4343_17705 (MrcA) [QBX67895.1]
GT56
  E4343_15440 [QBX67475.1]
GT73
  E4343_16665 [QBX67701.1]
  E4343_00260 [QBX64701.1]
GT81
  E4343_04495 [QBX65479.1]
GT83
  E4343_05420 (ArnT) [QBX65652.1]
GT84+GH189+GH94
  E4343_24340 [QBX69101.1]
GT119
  E4343_12800 (FtsW) [QBX67004.1]
  E4343_10295 (MrdB) [QBX66552.1]
GT120
  E4343_15435 (WzyE) [QBX67474.1]
GT121
  E4343_00265 [QBX64702.1]
  E4343_16660 [QBX67700.1]
GT124
  E4343_01620 [QBX64949.1]
CE4
  E4343_11915 (PuuE) [QBX66850.1]
CE9
  E4343_10135 (NagA) [QBX66526.1]
CE11
  E4343_12765 (LpxC) [QBX66997.1]
AA10
  E4343_23300 [QBX68915.1]
  E4343_00500 [QBX64745.1]
  E4343_19590 (GbpA) [QBX68250.1]
CBM5
  E4343_16485 [QBX67667.1]
CBM48+GH13
  E4343_17520 (GlgB) [QBX67861.1]
  E4343_17525 (GlgX) [QBX67862.1]
CBM50
  E4343_12400 (NlpD) [QBX66931.1]
  E4343_14685 [QBX67348.1]
  E4343_02210 (MepM) [QBX65061.1]
  E4343_01870 (LysM) [QBX64998.1]
CBM50+CBM50
  E4343_14525 (AmiB) [QBX67321.1]
CBM96
  E4343_19600 [QBX68252.1]
  E4343_20480 [QBX68397.1]